Pathway: Apelin signaling pathway - Dermochelys coriacea (leatherback sea turtle)
KEGG pathway dcc04371
Organism: Dermochelys coriacea (leatherback sea turtle) (Eukaryotes > Animals > Reptiles > Testudines)
Projected from a reference pathway through KEGG orthologs, so not all of it need apply to this organism.
Class: Environmental Information Processing > Signal transduction

Interactions and regulation (reference wiring, genes placed by orthology):
  The complex of NOTCH3 + JAG1/119847271 [JAG1] induces expression of CCND1.
  APLN/APELA activates APLNR/119843757 [APLNR].
  APLN/APELA represses expression of TGFBR1 and SERPINE1.
  APLNR/119843757 [APLNR] binds GNAI3 group (GNAI3, GNAI2, GNB1, GNB2, GNB3, GNB5, GNG2, GNG3, GNG4, GNG5, GNG7, GNG8, GNG10, GNG12, GNG13, GNGT2, 119855839 [GNAI], 119845753 [GNG12]), GNB1 group (GNB1, GNB2, GNB3, GNB5, GNG2, GNG3, GNG4, GNG5, GNG7, GNG8, GNG10, GNG12, GNG13, GNGT2, 119855696 [GNAQ], 119845753 [GNG12]) and GNA13 group (GNA13, GNB1, GNB2, GNB3, GNB5, GNG2, GNG3, GNG4, GNG5, GNG7, GNG8, GNG10, GNG12, GNG13, GNGT2, 119845753 [GNG12]).
  APLNR/119843757 [APLNR] indirectly induces expression of PIK3C3/PIK3R4.
  GNAI3 group activates PIK3CG/PIK3R5/PIK3R6 and PRKCE.
  GNAI3 group inhibits ADCY1 group (ADCY1, ADCY2, ADCY3, ADCY4, ADCY5, ADCY6, ADCY7, ADCY8, ADCY9, ADCY10).
  PRKCE activates HRAS group (HRAS, KRAS, NRAS, RRAS, RRAS2, MRAS, 119847080 [KRAS], 119857343 [RRAS2]), SLC9A1 and MYLK3 group (MYLK3, MYLK2, MYLK4, MYLK, 119849059 [MYLK]).
  MYLK3 group activates MYL2/MYL3/MYL4 by phosphorylation.
  HRAS group activates RAF1.
  RAF1 activates MAP2K1/MAP2K2 by phosphorylation.
  MAP2K1/MAP2K2 activates MAPK1/119857894 [ERK] by phosphorylation.
  MAPK1/119857894 [ERK] activates RPS6KB1/RPS6KB2 by phosphorylation.
  MAPK1/119857894 [ERK] activates SLC9A1.
  RPS6KB1/RPS6KB2 activates RPS6.
  ADCY1 group activates 3',5'-Cyclic AMP.
  3',5'-Cyclic AMP activates PRKACB group (PRKACB, 119845780 [PKA], 119845833 [PKA], 119845878 [PKA]).
  PRKACB group activates LIPE by phosphorylation.
  PIK3CG/PIK3R5/PIK3R6 acts indirectly on AKT2/AKT3/AKT1 (phosphorylation).
  AKT2/AKT3/AKT1 activates NOS1/NOS2/NOS3, MAPK1/119857894 [ERK] and PDE3B by phosphorylation.
  AKT2/AKT3/AKT1 indirectly activates MTOR.
  NOS1/NOS2/NOS3 activates Nitric oxide.
  MTOR activates RPS6KB1/RPS6KB2 by phosphorylation.
  MAPK1/119857894 [ERK] activates RPS6KB1/RPS6KB2.
  MAPK1/119857894 [ERK] induces expression of EGR1 and JAG1/119847271 [JAG1].
  JAG1/119847271 [JAG1] binds NOTCH3.
  EGR1 induces expression of SPP1.
  PDE3B inhibits 3',5'-Cyclic AMP.
  GNB1 group activates PRKAA1 group (PRKAA1, PRKAA2, PRKAB1, PRKAB2, PRKAG1, PRKAG2, PRKAG3), HRAS group and PLCB1 group (PLCB1, PLCB4, PLCB2, PLCB3).
  PLCB1 group activates D-myo-Inositol 1,4,5-trisphosphate and Diacylglycerol.
  Diacylglycerol activates PRKCE.
  D-myo-Inositol 1,4,5-trisphosphate activates ITPR1/ITPR2/ITPR3 and RYR1/RYR2/RYR3.
  RYR1/RYR2/RYR3 activates Calcium cation.
  Calcium cation activates CALML6 group (CALML6, CALM3, CALM2, CALM1, CALML4, 119859452 [CALM]).
  CALML6 group activates MYLK3 group and NOS1/NOS2/NOS3.
  PRKAA1 group induces expression of PLIN1.
  PRKAA1 group indirectly induces expression of PPARGC1A and KLF2.
  PRKAA1 group indirectly represses expression of SPHK1/SPHK2.
  PPARGC1A induces expression of NRF1 and TFAM.
  KLF2 induces expression of NOS1/NOS2/NOS3.
  SPHK1/SPHK2 activates Sphingosine 1-phosphate.
  PIK3C3/PIK3R4 binds BECN1.
  BECN1 activates MAP1LC3B group (MAP1LC3B, MAP1LC3A, MAP1LC3C, 119859368 [MAP1LC]).
  GNA13 group indirectly activates CAMK4/119848485 [CAMK4].
  CAMK4/119848485 [CAMK4] inhibits HDAC5/HDAC4 by phosphorylation.
  HDAC5/HDAC4 represses expression of MEF2A group (MEF2A, MEF2B, MEF2C, MEF2D).
  MEF2A group induces expression of KLF2.
  TGFBR1 activates SMAD2/SMAD3.
  SMAD2/SMAD3 binds SMAD4/119847714 [SMAD4].
  SERPINE1 inhibits PLAT.
  PLAT inhibits Fibrin.
  The complex of SMAD4/119847714 [SMAD4] + SMAD2/SMAD3 induces expression of SPHK1/SPHK2, ACTA2 and CCN2/119845326 [CTGF].
  The complex of SMAD4/119847714 [SMAD4] + SMAD2/SMAD3 represses expression of 119841373 [CDH1].
  AGTR1 activates SERPINE1.

Genes:
  MYLK3 (119841285): myosin light chain kinase 3 isoform X1 [K00907; EC 2.7.11.18]
  MYLK2 (119842421): myosin light chain kinase 2, skeletal/cardiac muscle isoform X1 [K00907; EC 2.7.11.18]
  119849059: myosin light chain kinase, smooth muscle-like [K00907; EC 2.7.11.18]
  MYLK4 (119851480): LOW QUALITY PROTEIN: myosin light chain kinase family member 4 [K00907; EC 2.7.11.18]
  MYLK (119863458): myosin light chain kinase, smooth muscle isoform X1 [K00907; EC 2.7.11.18]
  PIK3C3 (119855595): phosphatidylinositol 3-kinase catalytic subunit type 3 isoform X2 [K00914; EC 2.7.1.137]
  PLAT (119848744): tissue-type plasminogen activator [K01343; EC 3.4.21.68]
  CALML6 (119845202): calmodulin-like protein 6 [K02183]
  CALM3 (119847248): calmodulin-3 [K02183]
  CALM2 (119853029): calmodulin-2 [K02183]
  CALM1 (119857041): calmodulin-1 [K02183]
  119859452: calmodulin-1-like [K02183]
  CALML4 (119862923): calmodulin-like protein 4 [K02183]
  HRAS (119857099): GTPase HRas [K02833]
  RPS6 (119855393): small subunit ribosomal protein S6e [K02991]
  SERPINE1 (119849330): plasminogen activator inhibitor 1 [K03982]
  AGTR1 (119861789): type-1 angiotensin II receptor [K04166]
  119843757: apelin receptor A-like [K04174]
  APLNR (119857579): apelin receptor [K04174]
  119845780: cAMP-dependent protein kinase catalytic subunit alpha-like [K04345; EC 2.7.11.11]
  119845833: LOW QUALITY PROTEIN: cAMP-dependent protein kinase catalytic subunit alpha-like [K04345; EC 2.7.11.11]
  119845878: cAMP-dependent protein kinase catalytic subunit alpha isoform X1 [K04345; EC 2.7.11.11]
  PRKACB (119860147): cAMP-dependent protein kinase catalytic subunit beta isoform X1 [K04345; EC 2.7.11.11]
  119845753: guanine nucleotide-binding protein G(I)/G(S)/G(O) subunit gamma-7-like [K04347]
  GNG12 (119860791): guanine nucleotide-binding protein G(I)/G(S)/G(O) subunit gamma-12 [K04347]
  RAF1 (119858193): RAF proto-oncogene serine/threonine-protein kinase isoform X1 [K04366; EC 2.7.11.1]
  MAP2K1 (119862496): dual specificity mitogen-activated protein kinase kinase 1 isoform X1 [K04368; EC 2.7.12.2]
  MAP2K2 (119848307): dual specificity mitogen-activated protein kinase kinase 2 [K04369; EC 2.7.12.2]
  MAPK1 (119843641): LOW QUALITY PROTEIN: mitogen-activated protein kinase 1 [K04371; EC 2.7.11.24]
  119857894: mitogen-activated protein kinase 1-like [K04371; EC 2.7.11.24]
  MEF2C (119855514): myocyte-specific enhancer factor 2C isoform X1 [K04454]
  AKT2 (119847363): RAC-beta serine/threonine-protein kinase [K04456; EC 2.7.11.1]
  AKT3 (119853376): RAC-gamma serine/threonine-protein kinase isoform X1 [K04456; EC 2.7.11.1]
  AKT1 (119856834): RAC-alpha serine/threonine-protein kinase isoform X1 [K04456; EC 2.7.11.1]
  SMAD2 (119855698): mothers against decapentaplegic homolog 2 isoform X1 [K04500]
  119847714: mothers against decapentaplegic homolog 4 [K04501]
  SMAD4 (119855666): mothers against decapentaplegic homolog 4 [K04501]
  CCND1 (119858104): G1/S-specific cyclin-D1 [K04503]
  GNB1 (119844967): guanine nucleotide-binding protein G(I)/G(S)/G(T) subunit beta-1 [K04536]
  GNB2 (119849306): guanine nucleotide-binding protein G(I)/G(S)/G(T) subunit beta-2 [K04537]
  GNB5 (119862880): guanine nucleotide-binding protein subunit beta-5 [K04539]
  GNG3 (119859371): guanine nucleotide-binding protein G(I)/G(S)/G(O) subunit gamma-3 [K04540]
  GNG4 (119853183): guanine nucleotide-binding protein G(I)/G(S)/G(O) subunit gamma-4 [K04541]
  GNG5 (119860450): guanine nucleotide-binding protein G(I)/G(S)/G(O) subunit gamma-5 [K04542]
  GNG7 (119848235): guanine nucleotide-binding protein G(I)/G(S)/G(O) subunit gamma-7 [K04543]
  GNG8 (119847312): guanine nucleotide-binding protein G(I)/G(S)/G(O) subunit gamma-8 [K04544]
  GNG10 (119856115): guanine nucleotide-binding protein G(I)/G(S)/G(O) subunit gamma-10 [K04545]
  GNG13 (119862318): guanine nucleotide-binding protein G(I)/G(S)/G(O) subunit gamma-13 [K04547]
  GNGT2 (119849024): guanine nucleotide-binding protein G(I)/G(S)/G(O) subunit gamma-T2 [K04549]
  GNAI3 (119846392): guanine nucleotide-binding protein G(i) subunit alpha [K04630]
  119855839: guanine nucleotide-binding protein G(i) subunit alpha [K04630]
  GNAI2 (119858389): guanine nucleotide-binding protein G(i) subunit alpha [K04630]
  119855696: guanine nucleotide-binding protein G(q) subunit alpha [K04634]
  GNA13 (119842627): guanine nucleotide-binding protein subunit alpha-13 [K04639]
  TGFBR1 (119850901): TGF-beta receptor type-1 isoform X1 [K04674; EC 2.7.11.30]
  RPS6KB1 (119844714): ribosomal protein S6 kinase beta-1 isoform X1 [K04688; EC 2.7.11.1]
  RPS6KB2 (119857548): ribosomal protein S6 kinase beta-2 isoform X1 [K04688; EC 2.7.11.1]
  SPHK1 (119842936): sphingosine kinase 1 isoform X1 [K04718; EC 2.7.1.91]
  SPHK2 (119846897): sphingosine kinase 2 isoform X1 [K04718; EC 2.7.1.91]
  ITPR1 (119858255): inositol 1,4,5-triphosphate receptor type 1 [K04958]
  ITPR2 (119850635): inositol 1,4,5-triphosphate receptor type 2 [K04959]
  ITPR3 (119846303): inositol 1,4,5-triphosphate receptor type 3 [K04960]
  RYR1 (119847088): ryanodine receptor 1 [K04961]
  RYR2 (119853039): ryanodine receptor 2 [K04962]
  RYR3 (119856984): ryanodine receptor 3 [K04963]
  APLN (119861889): apelin [K05225]
  119841373: B-cadherin isoform X3 [K05689]
  SLC9A1 (119845526): solute carrier family 9 (sodium/hydrogen exchanger), member 1 [K05742]
  SLC8A2 (119847464): solute carrier family 8 (sodium/calcium exchanger) [K05849]
  SLC8A1 (119852951): solute carrier family 8 (sodium/calcium exchanger) [K05849]
  SLC8A3 (119857962): solute carrier family 8 (sodium/calcium exchanger) [K05849]
  122460999: solute carrier family 8 (sodium/calcium exchanger) [K05849]
  PLCB1 (119853562): 1-phosphatidylinositol 4,5-bisphosphate phosphodiesterase beta-1 isoform X1 [K05858; EC 3.1.4.11]
  PLCB4 (119853782): LOW QUALITY PROTEIN: 1-phosphatidylinositol 4,5-bisphosphate phosphodiesterase beta-4 [K05858; EC 3.1.4.11]
  PLCB2 (119857256): 1-phosphatidylinositol 4,5-bisphosphate phosphodiesterase beta-2 isoform X1 [K05858; EC 3.1.4.11]
  PLCB3 (119858763): LOW QUALITY PROTEIN: 1-phosphatidylinositol 4,5-bisphosphate phosphodiesterase beta-3 [K05858; EC 3.1.4.11]
  119848485: calcium/calmodulin-dependent protein kinase type IV-like [K05869; EC 2.7.11.17]
  CAMK4 (119856358): calcium/calmodulin-dependent protein kinase type IV [K05869; EC 2.7.11.17]
  119847271: jagged-1 [K06052]
  JAG1 (119853777): jagged-1 [K06052]
  SPP1 (119854850): secreted phosphoprotein 1 [K06250]
  119845326: connective tissue growth factor (insulin-like growth factor-binding protein 8) [K06827]
  CCN2 (119853933): connective tissue growth factor (insulin-like growth factor-binding protein 8) [K06827]
  LIPE (119847955): hormone-sensitive lipase [K07188; EC 3.1.1.79]
  PRKAA1 (119855791): 5'-AMP-activated protein kinase catalytic subunit alpha-1 isoform X1 [K07198; EC 2.7.11.31]
  PRKAA2 (119860739): 5'-AMP-activated protein kinase catalytic subunit alpha-2 [K07198; EC 2.7.11.31]
  PRKAB1 (119843979): 5'-AMP-activated protein kinase, regulatory beta subunit [K07199]
  PRKAB2 (119860646): 5'-AMP-activated protein kinase, regulatory beta subunit [K07199]
  PRKAG1 (119845772): 5'-AMP-activated protein kinase, regulatory gamma subunit [K07200]
  PRKAG2 (119850745): 5'-AMP-activated protein kinase, regulatory gamma subunit [K07200]
  PRKAG3 (119863429): 5'-AMP-activated protein kinase, regulatory gamma subunit [K07200]
  PPARGC1A (119855311): alpha peroxisome proliferator-activated receptor gamma coactivator 1-alpha [K07202]
  MTOR (119845156): serine/threonine-protein kinase mTOR isoform X3 [K07203; EC 2.7.11.1]
  GNB3 (119853557): guanine nucleotide-binding protein G(I)/G(S)/G(T) subunit beta-3 [K07825]
  GNG2 (119857505): guanine nucleotide-binding protein G(I)/G(S)/G(O) subunit gamma-2 [K07826]
  119847080: GTPase HRas-like [K07827]
  KRAS (119854719): GTPase KRas isoform X1 [K07827]
  NRAS (119846218): GTPase NRas [K07828]
  RRAS (119847224): ras-related protein R-Ras [K07830]
  119857343: LOW QUALITY PROTEIN: ras-related protein R-Ras-like [K07830]
  RRAS2 (119857912): ras-related protein R-Ras2 [K07830]
  MRAS (119863797): ras-related protein M-Ras [K07831]
  ADCY1 (119851996): adenylate cyclase type 1 isoform X1 [K08041; EC 4.6.1.1]
  ADCY2 (119851129): adenylate cyclase type 2 isoform X1 [K08042; EC 4.6.1.1]
  ADCY3 (119852477): adenylate cyclase type 3 isoform X1 [K08043; EC 4.6.1.1]
  ADCY4 (119841869): adenylate cyclase type 4 [K08044; EC 4.6.1.1]
  ADCY5 (119863244): adenylate cyclase type 5 [K08045; EC 4.6.1.1]
  ADCY6 (119845889): adenylate cyclase type 6 [K08046; EC 4.6.1.1]
  ADCY7 (119841199): adenylate cyclase type 7 isoform X3 [K08047; EC 4.6.1.1]
  ADCY8 (119851950): adenylate cyclase type 8 isoform X1 [K08048; EC 4.6.1.1]
  ADCY9 (119862420): adenylate cyclase type 9 isoform X1 [K08049; EC 4.6.1.1]
  PIK3R4 (119850869): phosphoinositide 3-kinase regulatory subunit 4 isoform X2 [K08333; EC 2.7.11.1]
  BECN1 (119848867): beclin [K08334]
  PLIN1 (119862396): perilipin-1 [K08768]
  EGR1 (119860095): LOW QUALITY PROTEIN: early growth response protein 1 [K09203]
  MEF2A (119862148): myocyte-specific enhancer factor 2A isoform X4 [K09260]
  MEF2B (119848358): myocyte-specific enhancer factor 2B isoform X1 [K09261]
  MEF2D (119847567): myocyte-specific enhancer factor 2D isoform X1 [K09262]
  MYL2 (119843723): myosin regulatory light chain 2 [K10351]
  MAP1LC3B (119841158): microtubule-associated protein 1 light chain [K10435]
  MAP1LC3A (119841915): microtubule-associated protein 1 light chain [K10435]
  MAP1LC3C (119852474): microtubule-associated protein 1 light chain [K10435]
  119859368: microtubule-associated protein 1 light chain [K10435]
  ADCY10 (119860501): adenylate cyclase type 10 [K11265; EC 4.6.1.1]
  HDAC5 (119848865): histone deacetylase 5 isoform X1 [K11406; EC 3.5.1.98]
  HDAC4 (119863186): LOW QUALITY PROTEIN: histone deacetylase 4 [K11406; EC 3.5.1.98]
  TFAM (119859504): transcription factor A, mitochondrial [K11830]
  NRF1 (119858037): nuclear respiratory factor 1 [K11831]
  ACTA2 (119858225): actin, aortic smooth muscle [K12313]
  MYL3 (119851246): myosin light chain 3 [K12749]
  MYL4 (119848930): myosin light chain 4 [K12750]
  NOS1 (119843783): nitric oxide synthase, brain [K13240; EC 1.14.13.39]
  NOS2 (119844593): nitric oxide synthase, inducible [K13241; EC 1.14.13.39]
  NOS3 (119851036): LOW QUALITY PROTEIN: nitric oxide synthase, endothelial [K13242; EC 1.14.13.39]
  PDE3B (119857154): cGMP-inhibited 3',5'-cyclic phosphodiesterase B [K13296; EC 3.1.4.17]
  KLF2 (119848207): Krueppel-like factor 2 [K17845]
  PRKCE (119853443): protein kinase C epsilon type isoform X1 [K18050; EC 2.7.11.13]
  NOTCH3 (119845793): Notch 3 [K20995]
  PIK3CG (119854385): phosphatidylinositol 4,5-bisphosphate 3-kinase catalytic subunit gamma isoform [K21289; EC 2.7.1.153]
  PIK3R5 (119843187): phosphoinositide-3-kinase regulatory subunit 5/6 [K21290]
  PIK3R6 (119843408): phosphoinositide-3-kinase regulatory subunit 5/6 [K21290]
  SMAD3 (119862604): mothers against decapentaplegic homolog 3 [K23605]
  APELA (119855024): apelin receptor early endogenous ligand [K25355]
